One subsystem of EMBL GEMs Granulibacter bethesdensis CGDNIH1, a genome-scale metabolic model of Granulibacter bethesdensis CGDNIH1: 24 reactions and 2 genes.
The model file names no subsystems; reactions are grouped by the subsystem or pathway that their identifiers have in BiGG, VMH, KEGG or MetaCyc, so a group may be only a fragment of its pathway.

1. 3 Hydroxyacyl ACPCoA Transacylase
   (R)-3-Hydroxydecanoyl-[acyl-carrier protein] + CoA <-> Acyl carrier protein + (R)-Hydroxydecanoyl-CoA  (cytosol)

2. 3 Hydroxyacyl ACPCoA Transacylase
   (R)-3-Hydroxydodecanoyl-[acyl-carrier protein] + CoA <-> Acyl carrier protein + (R)-3-Hydroxydodecanoyl-CoA  (cytosol)

3. 3 Hydroxyacyl ACPCoA Transacylase
   (R)-3-Hydroxytetradecanoyl-[acyl-carrier protein] + CoA <-> Acyl carrier protein + (R)-3-hydroxytetradecanoyl-coa  (cytosol)

4. 3 Hydroxyacyl ACPCoA Transacylase
   (R)-3-Hydroxyhexanoyl-[acyl-carrier protein] + CoA <-> Acyl carrier protein + (R)-Hydroxyhexanoyl-CoA  (cytosol)

5. 3 Hydroxyacyl ACPCoA Transacylase
   (R)-3-Hydroxyoctanoyl-[acyl-carrier protein] + CoA <-> Acyl carrier protein + (R)-Hydroxyoctanoyl-CoA  (cytosol)

6. PHAPC80
   (R)-Hydroxyoctanoyl-CoA + Medium-chain length Polyhydroxyalkanoate growing. -> CoA + C8:0-Medium-chain length Polyhydroxyalkanoate.  (cytosol)
   Genes: WP_011632134.1

7. DPHAPC80
   CoA + C8:0-Medium-chain length Polyhydroxyalkanoate. -> (R)-Hydroxyoctanoyl-CoA + Medium-chain length Polyhydroxyalkanoate growing.  (cytosol)

8. 3R  3 Hydroxyacyl CoANADP oxidoreductase, EC 1.1.1.36
   3-Oxooctanoyl-CoA + H+ + NADPH <-> NADP+ + (R)-Hydroxyoctanoyl-CoA  (cytosol)
   Genes: WP_011632911.1

9. PHAPC100
   (R)-Hydroxydecanoyl-CoA + Medium-chain length Polyhydroxyalkanoate growing. -> CoA + C10:0-Medium-chain length Polyhydroxyalkanoate.  (cytosol)
   Genes: WP_011632134.1

10. DPHAPC100
   CoA + C10:0-Medium-chain length Polyhydroxyalkanoate. -> (R)-Hydroxydecanoyl-CoA + Medium-chain length Polyhydroxyalkanoate growing.  (cytosol)

11. 3R  3 Hydroxyacyl CoANADP oxidoreductase, EC 1.1.1.36
   3-Oxodecanoyl-CoA + H+ + NADPH <-> NADP+ + (R)-Hydroxydecanoyl-CoA  (cytosol)
   Genes: WP_011632911.1

12. PHAPC120
   (R)-3-Hydroxydodecanoyl-CoA + Medium-chain length Polyhydroxyalkanoate growing. -> CoA + C12:0-Medium-chain length Polyhydroxyalkanoate.  (cytosol)
   Genes: WP_011632134.1

13. DPHAPC120
   CoA + C12:0-Medium-chain length Polyhydroxyalkanoate. -> (R)-3-Hydroxydodecanoyl-CoA + Medium-chain length Polyhydroxyalkanoate growing.  (cytosol)

14. R  Hydroxyacyl CoANADP oxidoreductase
   3-Oxododecanoyl-CoA + H+ + NADPH <-> NADP+ + (R)-3-Hydroxydodecanoyl-CoA  (cytosol)
   Genes: WP_011632911.1

15. PHAPC121
   (R)-Hydroxydodecanoyl-5-en-CoA + Medium-chain length Polyhydroxyalkanoate growing. -> CoA + C12:1-Medium-chain length Polyhydroxyalkanoate.  (cytosol)
   Genes: WP_011632134.1

16. DPHAPC121
   CoA + C12:1-Medium-chain length Polyhydroxyalkanoate. -> (R)-Hydroxydodecanoyl-5-en-CoA + Medium-chain length Polyhydroxyalkanoate growing.  (cytosol)

17. PHAPC140
   (R)-3-hydroxytetradecanoyl-coa + Medium-chain length Polyhydroxyalkanoate growing. -> CoA + C14:0-Medium-chain length Polyhydroxyalkanoate.  (cytosol)
   Genes: WP_011632134.1

18. DPHAPC140
   CoA + C14:0-Medium-chain length Polyhydroxyalkanoate. -> (R)-3-hydroxytetradecanoyl-coa + Medium-chain length Polyhydroxyalkanoate growing.  (cytosol)

19. 3R  3 Hydroxyacyl CoANADP oxidoreductase, EC 1.1.1.36
   3-Oxotetradecanoyl-CoA + H+ + NADPH <-> NADP+ + (R)-3-hydroxytetradecanoyl-coa  (cytosol)
   Genes: WP_011632911.1

20. PHAPC141
   (R)-3-hydroxy-cis-myristol-7-eoyl-CoA + Medium-chain length Polyhydroxyalkanoate growing. -> CoA + C14:1-Medium-chain length Polyhydroxyalkanoate.  (cytosol)
   Genes: WP_011632134.1

21. DPHAPC141
   CoA + C14:1-Medium-chain length Polyhydroxyalkanoate. -> (R)-3-hydroxy-cis-myristol-7-eoyl-CoA + Medium-chain length Polyhydroxyalkanoate growing.  (cytosol)

22. PHAPC60
   (R)-Hydroxyhexanoyl-CoA + Medium-chain length Polyhydroxyalkanoate growing. -> CoA + C6:0-Medium-chain length Polyhydroxyalkanoate  (cytosol)
   Genes: WP_011632134.1

23. DPHAPC60
   CoA + C6:0-Medium-chain length Polyhydroxyalkanoate -> (R)-Hydroxyhexanoyl-CoA + Medium-chain length Polyhydroxyalkanoate growing.  (cytosol)

24. 3R  3 Hydroxyacyl CoANADP oxidoreductase, EC 1.1.1.36
   3-Oxohexanoyl-CoA + H+ + NADPH <-> NADP+ + (R)-Hydroxyhexanoyl-CoA  (cytosol)
   Genes: WP_011632911.1

Genes: WP_011632134.1, WP_011632911.1

Subsystem: PHAs Metabolism